# External stimuli response > temperature

Organism: Aegilops tauschii
Source: MapMan bin assignment (PLAZA 5.0)

External stimuli response > temperature > sensing and signalling (3):
AET3Gv20715500, AET5Gv20915900, AET4Gv20479600

External stimuli response > temperature > heat response (6):
AET1Gv20815600 AET2Gv20822800 AET3Gv20655200 AET4Gv20859200 AET5Gv21228000 AET6Gv20376100

External stimuli response > temperature > cold response (10):
- AET1Gv20635200
- AET2Gv20295300
- AET2Gv20964500
- AET2Gv21020100
- AET3Gv20979600
- AET4Gv20105300
- AET6Gv20173700
- AET6Gv20362100
- AET7Gv20775900
- AET7Gv21134900

Identifier: 26.4
Parent bin: External stimuli response
Child terms with annotated genes: External stimuli response > temperature > sensing and signalling (3); External stimuli response > temperature > heat response (6); External stimuli response > temperature > cold response (10)
